# Cell wall organisation > hemicellulose

Organism: Selaginella moellendorffii
Source: MapMan bin assignment (PLAZA 5.0)

Cell wall organisation > hemicellulose > xyloglucan (25):
SMO011G0017, SMO116G0225, SMO117G0186, SMO134G0066, SMO134G0083, SMO137G0142, SMO137G0362, SMO141G0056, SMO141G0134, SMO141G0159, SMO143G0092, SMO147G0084, SMO172G0234, SMO175G0012, SMO198G0038, SMO198G0092, SMO334G0028, SMO334G0109, SMO337G0033, SMO340G0313, SMO351G0047, SMO358G0222, SMO358G0339, SMO365G0054, SMO367G1129

Cell wall organisation > hemicellulose > xylan (12):
- SMO100G0001
- SMO116G0066
- SMO141G0263
- SMO146G0109
- SMO172G0036
- SMO201G0040
- SMO228G0073
- SMO266G0003
- SMO361G0236
- SMO365G0065
- SMO367G0405
- SMO367G0841

Cell wall organisation > hemicellulose > heteromannan (10):
- SMO361G0395
- SMO358G0133
- SMO265G0017
- SMO143G0080
- SMO356G0185
- SMO143G0244
- SMO347G0517
- SMO141G0217
- SMO351G0266
- SMO367G0507

Cell wall organisation > hemicellulose > arabinogalactan (13):
SMO013G0009 SMO119G0469 SMO141G0208 SMO145G0137 SMO164G0058 SMO167G0092 SMO203G0154 SMO228G0195 SMO331G0026 SMO347G0382 SMO351G0567 SMO356G0677 SMO364G0056

Identifier: 21.2
Parent bin: Cell wall organisation
Child terms with annotated genes: Cell wall organisation > hemicellulose > xyloglucan (25); Cell wall organisation > hemicellulose > xylan (12); Cell wall organisation > hemicellulose > heteromannan (10); Cell wall organisation > hemicellulose > arabinogalactan (13)
